Butanoate metabolism - Variovorax paradoxus B4
KEGG pathway vpd00650
Organism: Variovorax paradoxus B4 (Prokaryotes > Bacteria > Betaproteobacteria > Variovorax)
Genes are placed on KEGG's reference pathway by orthology. The organism may not use every step.
Class: Metabolism > Carbohydrate metabolism

## GABA (gamma-Aminobutyrate) shunt (module M00027, partly present)
1) L-Glutamate => 4-Aminobutanoate. Reaction R00261. No gene is listed for this step.
2) 4-Aminobutanoate <=> Succinate semialdehyde. 4-Aminobutanoate + Pyruvate <=> Succinate semialdehyde + L-Alanine (R10178, EC 2.6.1.96). Catalysed by 4-aminobutyrate---pyruvate transaminase: VAPA_1c54400.
3) Succinate semialdehyde => Succinate. Succinate semialdehyde + NAD+ + H2O <=> Succinate + NADH + H+ (R00713, EC 1.2.1.16). Catalysed by succinate-semialdehyde dehydrogenase / glutarate-semialdehyde dehydrogenase: gabD1 (VAPA_1c20840), gabD2 (VAPA_1c22520), VAPA_1c40430, gabD3 (VAPA_1c48550), gabD (VAPA_2c02560). Alternatively: Succinate semialdehyde + NADP+ + H2O <=> Succinate + NADPH + H+ (R00714, EC 1.2.1.16, 1.2.1.79). Catalysed by succinate-semialdehyde dehydrogenase / glutarate-semialdehyde dehydrogenase: gabD1, gabD2, VAPA_1c40430, gabD3, gabD.

## Ketone body biosynthesis, acetyl-CoA => acetoacetate/3-hydroxybutyrate/acetone (module M00088, partly present)
1) Acetyl-CoA <=> Acetoacetyl-CoA. 2 Acetyl-CoA <=> CoA + Acetoacetyl-CoA (R00238, EC 2.3.1.9). Catalysed by acetyl-CoA C-acetyltransferase: VAPA_1c19330, phbA1 (VAPA_1c21440), phbA2 (VAPA_1c48890), VAPA_2c02260, VAPA_2c04820.
2) Acetoacetyl-CoA + Acetyl-CoA => (S)-3-Hydroxy-3-methylglutaryl-CoA. Reaction R01978. No gene is listed for this step.
3) (S)-3-Hydroxy-3-methylglutaryl-CoA => Acetoacetate + Acetyl-CoA. (S)-3-Hydroxy-3-methylglutaryl-CoA <=> Acetyl-CoA + Acetoacetate (R01360, EC 4.1.3.4). Catalysed by hydroxymethylglutaryl-CoA lyase: VAPA_1c05330, VAPA_1c18430, VAPA_1c33760, mvaB (VAPA_1c48640).
4) Acetoacetate <=> (R)-3-Hydroxybutanoate. (R)-3-Hydroxybutanoate + NAD+ <=> Acetoacetate + NADH + H+ (R01361, EC 1.1.1.30). Catalysed by 3-hydroxybutyrate dehydrogenase: VAPA_1c23990, VAPA_1c29690.
5) From the product of step 3: Acetoacetate => Acetone. Reaction R01366. No gene is listed for this step.

## Further reactions
* Acetoacetate <=> Acetoacetyl-CoA. Succinyl-CoA + Acetoacetate <=> Succinate + Acetoacetyl-CoA (R00410, EC 2.8.3.5). Catalysed by 3-oxoacid CoA-transferase subunit A: VAPA_1c33710; 3-oxoacid CoA-transferase subunit B: VAPA_1c33700.
* Acetoacetate => Acetoacetyl-CoA. ATP + Acetoacetate + CoA <=> AMP + Diphosphate + Acetoacetyl-CoA (R01357, EC 6.2.1.16). Catalysed by acetoacetyl-CoA synthetase: VAPA_1c01130.
* Propan-2-ol <=> Acetone. Propan-2-ol + NAD+ <=> Acetone + NADH + H+ (R10703, EC 1.1.1.-). Catalysed by alcohol dehydrogenase: VAPA_2c04320.
* Succinate <=> Fumarate. Quinone + Succinate <=> Hydroquinone + Fumarate (R02164, EC 1.3.5.1). Catalysed by succinate dehydrogenase flavoprotein subunit: sdhA (VAPA_1c15210); succinate dehydrogenase iron-sulfur subunit: sdhB (VAPA_1c15200); succinate dehydrogenase cytochrome b subunit: VAPA_1c15230; succinate dehydrogenase membrane anchor subunit: VAPA_1c15220; succinate dehydrogenase flavoprotein subunit: frdA (VAPA_2c02820); succinate dehydrogenase iron-sulfur subunit: frdB (VAPA_2c02790); succinate dehydrogenase subunit C: VAPA_2c02800; succinate dehydrogenase subunit D: VAPA_2c02810.
* (R)-Malate <=> Pyruvate. (R)-Malate + NAD+ <=> Pyruvate + CO2 + NADH + H+ (R00215, EC 1.1.1.83). Catalysed by tartrate dehydrogenase/decarboxylase / D-malate dehydrogenase: VAPA_1c10810, VAPA_1c18730, VAPA_2c02570.
* Pyruvate => (S)-2-Acetolactate. (S)-2-Acetolactate + CO2 <=> 2 Pyruvate (R00226, EC 2.2.1.6). Catalysed by acetolactate synthase I/II/III large subunit: VAPA_1c03780, ilvB (VAPA_1c19580), ilvI1 (VAPA_1c21760), VAPA_1c22620, ilvI2 (VAPA_1c25070), VAPA_1c32540; acetolactate synthase I/III small subunit: ilvH (VAPA_1c25080).
* Pyruvate => Acetyl-CoA. 2 Reduced ferredoxin + Acetyl-CoA + CO2 + 2 H+ <=> 2 Oxidized ferredoxin + Pyruvate + CoA (R01196, EC 1.2.7.11). Catalysed by 2-oxoglutarate/2-oxoacid ferredoxin oxidoreductase subunit alpha: VAPA_2c06000; 2-oxoglutarate/2-oxoacid ferredoxin oxidoreductase subunit beta: VAPA_2c06010.
* Butanal => Butanoyl-CoA. Butanal + CoA + NAD+ <=> Butanoyl-CoA + NADH + H+ (R01172, EC 1.2.1.10). Catalysed by acetaldehyde dehydrogenase: VAPA_1c22850.
* Butanoyl-CoA => Crotonoyl-CoA. Butanoyl-CoA + FAD <=> FADH2 + Crotonoyl-CoA (R01175, EC 1.3.8.1). Catalysed by butyryl-CoA dehydrogenase: acdA1 (VAPA_1c48910).
* Crotonoyl-CoA => Butanoyl-CoA. Butanoyl-CoA + NAD+ <=> Crotonoyl-CoA + NADH + H+ (R01171, EC 1.3.1.44). Catalysed by enoyl-[acyl-carrier protein] reductase / trans-2-enoyl-CoA reductase (NAD+): VAPA_1c41850.
* Crotonoyl-CoA <=> (S)-3-Hydroxybutanoyl-CoA. (S)-3-Hydroxybutanoyl-CoA <=> Crotonoyl-CoA + H2O (R03026, EC 4.2.1.150, 4.2.1.17). Catalysed by enoyl-CoA hydratase: VAPA_1c47900; short-chain-enoyl-CoA hydratase: VAPA_1c44310.
* (S)-3-Hydroxybutanoyl-CoA <=> Acetoacetyl-CoA. (S)-3-Hydroxybutanoyl-CoA + NAD+ <=> Acetoacetyl-CoA + NADH + H+ (R01975, EC 1.1.1.35). Catalysed by 3-hydroxyacyl-CoA dehydrogenase: VAPA_1c08730, VAPA_1c09050, VAPA_1c26290.
* (S)-3-Hydroxybutanoyl-CoA <=> Acetoacetyl-CoA. (S)-3-Hydroxybutanoyl-CoA + NADP+ <=> Acetoacetyl-CoA + NADPH + H+ (R01976, EC 1.1.1.157). Catalysed by 3-hydroxybutyryl-CoA dehydrogenase: VAPA_1c15780, VAPA_1c29200, hbd (VAPA_1c51260).
* (R)-3-Hydroxybutanoyl-CoA <=> Acetoacetyl-CoA. (R)-3-Hydroxybutanoyl-CoA + NADP+ <=> Acetoacetyl-CoA + NADPH + H+ (R01977, EC 1.1.1.36). Catalysed by acetoacetyl-CoA reductase: phbB (VAPA_1c21530), phbB (VAPA_2c03440), VAPA_2c06560.
* (R)-3-Hydroxybutanoyl-CoA <=> Poly-beta-hydroxybutyrate. n (R)-3-Hydroxybutanoyl-CoA <=> Poly-beta-hydroxybutyrate + n CoA (R04254, EC 2.3.1.304). Catalysed by poly[(R)-3-hydroxyalkanoate] polymerase subunit PhaC: phbC (VAPA_1c21430), VAPA_2c04760.
* Poly-beta-hydroxybutyrate <=> (R)-3-((R)-3-Hydroxybutanoyloxy)butanoate. Poly-beta-hydroxybutyrate + H2O <=> Poly[(R)-3-hydroxybutanoate]x + (R)-3-((R)-3-Hydroxybutanoyloxy)butanoate (R05118, EC 3.1.1.75). Catalysed by poly(3-hydroxybutyrate) depolymerase: VAPA_1c17730, VAPA_1c23080.
* 4-Hydroxybutanoic acid <=> Succinate semialdehyde. 4-Hydroxybutanoic acid + NAD+ <=> Succinate semialdehyde + NADH + H+ (R01644, EC 1.1.1.61). Catalysed by 4-hydroxybutyrate dehydrogenase: VAPA_1c26910.
* Maleic acid <=> Fumarate (R01087, EC 5.2.1.1). Catalysed by maleate isomerase: VAPA_1c01240, VAPA_1c07140, VAPA_2c00650.
* Vinylacetyl-CoA <=> Crotonoyl-CoA (R03031, EC 5.3.3.3). Catalysed by 4-hydroxybutyryl-CoA dehydratase / vinylacetyl-CoA-Delta-isomerase: VAPA_1c23470.
* 4-Hydroxybutyryl-CoA <=> Crotonoyl-CoA. 4-Hydroxybutyryl-CoA <=> Crotonoyl-CoA + H2O (R10782, EC 4.2.1.120). Catalysed by 4-hydroxybutyryl-CoA dehydratase / vinylacetyl-CoA-Delta-isomerase: VAPA_1c23470.
